Carbohydrate-active enzymes of one genome, by CAZy family (locus or protein name [GenBank protein]).
Glycoside Hydrolases (GH) in 13 proteins; GlycosylTransferases (GT) in 13 proteins; Carbohydrate-Binding Modules (CBM) in 7 proteins

GH3
  HXT54_02690 [XQS69388.1]
GH13
  HXT54_02675 [XQS69385.1]
  HXT54_00760 [XQS69062.1]
  HXT54_05710 [XQS69921.1]
  HXT54_05535 [XQS69892.1]
GH13+CBM25+CBM41+CBM41+CBM48+GH13
  HXT54_02680 (PulA) [XQS69386.1]
GH25
  HXT54_05075 [XQS69810.1]
GH31
  HXT54_05525 [XQS69891.1]
GH77
  HXT54_05560 (MalQ) [XQS69897.1]
  HXT54_01090 (MalQ) [XQS69113.1]
GT2
  HXT54_03445 [XQS69523.1]
  HXT54_05070 [XQS69809.1]
  HXT54_04910 [XQS69780.1]
  HXT54_05030 [XQS69802.1]
  HXT54_05045 [XQS69805.1]
GT4
  HXT54_01715 [XQS70019.1]
GT28
  HXT54_04735 [XQS69748.1]
GT35
  HXT54_05955 [XQS69963.1]
GT51
  HXT54_05470 [XQS69881.1]
  HXT54_01365 [XQS69166.1]
GT119
  HXT54_04740 [XQS69749.1]
  HXT54_06005 [XQS69973.1]
GTnc
  HXT54_02585 (fragment) [XQS69369.1]
CBM48+GH13
  HXT54_02725 (GlgX) [XQS69394.1]
  HXT54_02620 (GlgB) [XQS69375.1]
  HXT54_05555 (PulA) [XQS69896.1]
CBM50
  HXT54_02515 [XQS69356.1]

This is Gardnerella sp. KA00603.